IMP biosynthesis via de novo pathway in Bifidobacterium leontopitheci

Class: Purine metabolism. Proteins placed by automatic annotation (unreviewed entries).

Sub-pathway: IMP from 5-formamido-1-(5-phospho-D-ribosyl)imidazole-4-carboxamide
Step 1 of 1: IMP cyclohydrolase (EC 3.5.4.10); phosphoribosylaminoimidazolecarboxamide formyltransferase (EC 2.1.2.3). Genes: purH (F7D09_0688, A0A6I1GJ76)
  IMP + H2O = 5-formamido-1-(5-phospho-D-ribosyl)imidazole-4-carboxamide [RHEA:18445]
  (6R)-10-formyltetrahydrofolate + 5-amino-1-(5-phospho-beta-D-ribosyl)imidazole-4-carboxamide = 5-formamido-1-(5-phospho-D-ribosyl)imidazole-4-carboxamide + (6S)-5,6,7,8-tetrahydrofolate [RHEA:22192]

Sub-pathway: N(1)-(5-phospho-D-ribosyl)glycinamide from 5-phospho-alpha-D-ribose 1-diphosphate
Step 1 of 2: amidophosphoribosyltransferase (EC 2.4.2.14). Genes: purF (F7D09_0317, A0A6I1GXI0)
  5-phospho-beta-D-ribosylamine + L-glutamate + diphosphate = 5-phospho-alpha-D-ribose 1-diphosphate + L-glutamine + H2O [RHEA:14905]
Step 2 of 2: phosphoribosylamine--glycine ligase (EC 6.3.4.13). Genes: purD (F7D09_0315, A0A6I1GP29)
  5-phospho-beta-D-ribosylamine + glycine + ATP = N(1)-(5-phospho-beta-D-ribosyl)glycinamide + ADP + phosphate + H(+) [RHEA:17453]

Sub-pathway: N(2)-formyl-N(1)-(5-phospho-D-ribosyl)glycinamide from N(1)-(5-phospho-D-ribosyl)glycinamide (formate route)
Step 1 of 1: phosphoribosylglycinamide formyltransferase 2 (EC 6.3.1.21). Genes: purT (F7D09_0327, A0A6I1GXI3)
  N(1)-(5-phospho-beta-D-ribosyl)glycinamide + formate + ATP = N(2)-formyl-N(1)-(5-phospho-beta-D-ribosyl)glycinamide + ADP + phosphate + H(+) [RHEA:24829]

Sub-pathway: 5-amino-1-(5-phospho-D-ribosyl)imidazole from N(2)-formyl-N(1)-(5-phospho-D-ribosyl)glycinamide
Step 2 of 2: phosphoribosylformylglycinamidine cyclo-ligase (EC 6.3.3.1). Genes: purM (F7D09_0316, A0A6I1GHM0)
  2-formamido-N(1)-(5-O-phospho-beta-D-ribosyl)acetamidine + ATP = 5-amino-1-(5-phospho-beta-D-ribosyl)imidazole + ADP + phosphate + H(+) [RHEA:23032]

Sub-pathway: 5-amino-1-(5-phospho-D-ribosyl)imidazole-4-carboxylate from 5-amino-1-(5-phospho-D-ribosyl)imidazole (N5-CAIR route)
Step 1 of 2: 5-(carboxyamino)imidazole ribonucleotide synthase (EC 6.3.4.18). Genes: purK (F7D09_0309, A0A6I1GHL5)
  5-amino-1-(5-phospho-beta-D-ribosyl)imidazole + hydrogencarbonate + ATP = 5-carboxyamino-1-(5-phospho-D-ribosyl)imidazole + ADP + phosphate + 2 H(+) [RHEA:19317]
Step 2 of 2: 5-(carboxyamino)imidazole ribonucleotide mutase (EC 5.4.99.18). Genes: purE (F7D09_0308, A0A6I1GK68)
  5-carboxyamino-1-(5-phospho-D-ribosyl)imidazole + H(+) = 5-amino-1-(5-phospho-D-ribosyl)imidazole-4-carboxylate [RHEA:13193]

Sub-pathway: 5-amino-1-(5-phospho-D-ribosyl)imidazole-4-carboxamide from 5-amino-1-(5-phospho-D-ribosyl)imidazole-4-carboxylate
Step 1 of 2: phosphoribosylaminoimidazolesuccinocarboxamide synthase (EC 6.3.2.6). Genes: purC (F7D09_0326, A0A6I1GHM9)
  5-amino-1-(5-phospho-D-ribosyl)imidazole-4-carboxylate + L-aspartate + ATP = (2S)-2-[5-amino-1-(5-phospho-beta-D-ribosyl)imidazole-4-carboxamido]succinate + ADP + phosphate + 2 H(+) [RHEA:22628]
